# Coenzyme metabolism > tetrapyrrol biosynthesis > siroheme biosynthesis

Organism: Arabidopsis thaliana
Source: MapMan bin assignment (PLAZA 5.0)

Coenzyme metabolism > tetrapyrrol biosynthesis > siroheme biosynthesis > uroporphyrinogen III methyltransferase (1):
- UPM1 (urophorphyrin methylase 1)

Coenzyme metabolism > tetrapyrrol biosynthesis > siroheme biosynthesis > sirohydrochlorin ferrochelatase (1):
- SIRB (sirohydrochlorin ferrochelatase B)

Identifier: 7.12.3
Parent bin: Coenzyme metabolism > tetrapyrrol biosynthesis
Child terms with annotated genes: Coenzyme metabolism > tetrapyrrol biosynthesis > siroheme biosynthesis > uroporphyrinogen III methyltransferase (1); Coenzyme metabolism > tetrapyrrol biosynthesis > siroheme biosynthesis > sirohydrochlorin ferrochelatase (1)
